Organism: Solanum tuberosum
Source: MapMan bin assignment (Mercator4 v7, UniTato)

Component *(SF3A1) (2):
Soltu.DM.02G021770 Soltu.DM.04G000960

Component *(SF3A2) (1):
Soltu.DM.09G005080

Component *(SF3A3) (1):
Soltu.DM.03G022620

MapMan bin: RNA processing > spliceosome-mediated pre-mRNA splicing > U2-type major spliceosome > U2 snRNP complex > RNA splicing factor 3A subcomplex
Identifier: 15.1.1.2.3
Parent bin: RNA processing > spliceosome-mediated pre-mRNA splicing > U2-type major spliceosome > U2 snRNP complex
Child terms with annotated genes: RNA processing > spliceosome-mediated pre-mRNA splicing > U2-type major spliceosome > U2 snRNP complex > RNA splicing factor 3A subcomplex > component *(SF3A1) (2); RNA processing > spliceosome-mediated pre-mRNA splicing > U2-type major spliceosome > U2 snRNP complex > RNA splicing factor 3A subcomplex > component *(SF3A2) (1); RNA processing > spliceosome-mediated pre-mRNA splicing > U2-type major spliceosome > U2 snRNP complex > RNA splicing factor 3A subcomplex > component *(SF3A3) (1)
